Organism: Cucurbita moschata. Proteins placed by automatic annotation (unreviewed entries).

Member: 3-hydroxyisobutyrate dehydrogenase (EC 1.1.1.31). Genes: LOC111434338 (A0A6J1EHG8)
  3-hydroxy-2-methylpropanoate + NAD(+) = 2-methyl-3-oxopropanoate + NADH + H(+) [RHEA:17681]

Pathway: L-valine degradation (amino-acid degradation) in Cucurbita moschata.
